One subsystem of EMBL GEMs Wohlfahrtiimonas larvae kbl006, a genome-scale metabolic model of Wohlfahrtiimonas larvae kbl006: 3 reactions.
The model file names no subsystems; reactions are grouped by the subsystem or pathway that their identifiers have in BiGG, VMH, KEGG or MetaCyc, so a group may be only a fragment of its pathway.

- Alpha-D-Galactose 1-phosphate + H+ + UTP <-> Diphosphate + UDPgalactose in the cytosol. Galactose 1 phosphate uridylyltransferase (EC 2.7.7.64), no gene assigned.
- H2O + Tryptophanyl-beta-D-glucuronide -> D-Glucuronate + H+ + L-Tryptophan in the cytosol. Beta-glucuronidase (tryptophanyl), no gene assigned.
- L-Tryptophan + UDP-D-glucuronate <-> UDP + Tryptophanyl-beta-D-glucuronide in the cytosol. Glucuronosyltransferase (tryptophanyl), no gene assigned.

Subsystem: Galactose metabolism